S-adenosyl-L-methionine biosynthesis in Periophthalmus magnuspinnatus

Class: Amino-acid biosynthesis. Proteins placed by automatic annotation (unreviewed entries).

Sub-pathway: S-adenosyl-L-methionine from L-methionine
Step 1 of 1: methionine adenosyltransferase (EC 2.5.1.6). Genes: ENSPMGG00000008705.1 (A0A3B4A0G5), ENSPMGG00000010379.1 (A0A3B4A694), ENSPMGG00000011476.1 (A0A3B4AB79), ENSPMGG00000017181.1 (A0A3B4AXC2)
  L-methionine + ATP + H2O = S-adenosyl-L-methionine + phosphate + diphosphate [RHEA:21080]

Not placed at a step:
Other members. Genes: ENSPMGG00000014489.1 (A0A3B4AKQ1)
